EMBL GEMs Niameybacter massiliensis Mt14: Valine, leucine, and isoleucine metabolism
Organism: Niameybacter massiliensis Mt14
16 reactions and 12 genes.
The model file names no subsystems; reactions are grouped by the subsystem or pathway that their identifiers have in BiGG, VMH, KEGG or MetaCyc, so a group may be only a fragment of its pathway.

1. Acetolactate synthase, EC 2.2.1.6
   H+ + 2 Pyruvate → (S)-2-Acetolactate + CO2  (cytosol)
   Genes: WP_053984682.1 or WP_053984691.1 or (WP_053982554.1 and WP_053984682.1) or (WP_053984682.1 and WP_053984690.1)

2. Ketol-acid reductoisomerase (2,3-dihydroxy-3-methylbutanoate), EC 1.1.1.86
   (R)-2,3-Dihydroxy-3-methylbutanoate + NADP+ ⇌ (S)-2-Acetolactate + H+ + NADPH  (cytosol)
   Genes: WP_053984689.1

3. Dihydroxy-acid dehydratase (2,3-dihydroxy-3-methylbutanoate), EC 4.2.1.9
   (R)-2,3-Dihydroxy-3-methylbutanoate → 3-Methyl-2-oxobutanoate + H2O  (cytosol)
   Genes: WP_053984683.1

4. 2-isopropylmalate synthase, EC 2.3.3.13
   3-Methyl-2-oxobutanoate + Acetyl-CoA + H2O → 3-Carboxy-3-hydroxy-4-methylpentanoate + CoA + H+  (cytosol)
   Genes: WP_053984688.1

5. 2-isopropylmalate hydratase, EC 4.2.1.33
   2-Isopropylmaleate + H2O ⇌ 3-Carboxy-3-hydroxy-4-methylpentanoate  (cytosol)
   Genes: WP_053984686.1 and WP_053984687.1

6. Valine transaminase, EC 2.6.1.6
   2-Oxoglutarate + L-Valine ⇌ 3-Methyl-2-oxobutanoate + L-Glutamate  (cytosol)
   Genes: WP_053984684.1

7. Isoleucine transaminase, EC 2.6.1.42
   2-Oxoglutarate + L-Isoleucine ⇌ (S)-3-Methyl-2-oxopentanoate + L-Glutamate  (cytosol)
   Genes: WP_053984684.1

8. Leucine transaminase, EC 2.6.1.67
   2-Oxoglutarate + L-Leucine ⇌ 4-Methyl-2-oxopentanoate + L-Glutamate  (cytosol)
   Genes: WP_053984684.1

9. L leucine dehydrogenase, EC 1.4.1.9
   H2O + L-Leucine + NAD+ ⇌ 4-Methyl-2-oxopentanoate + H+ + NADH + Ammonium  (cytosol)

10. 3-isopropylmalate dehydrogenase, EC 1.1.1.85
   3-Carboxy-2-hydroxy-4-methylpentanoate + NAD+ → 3-Carboxy-4-methyl-2-oxopentanoate + H+ + NADH  (cytosol)
   Genes: WP_053984685.1

11. 2-Oxo-4-methyl-3-carboxypentanoate decarboxylation, EC 1.1.1.85
   3-Carboxy-4-methyl-2-oxopentanoate + H+ → 4-Methyl-2-oxopentanoate + CO2  (cytosol)
   Genes: none (spontaneous)

12. 3-isopropylmalate dehydratase, EC 4.2.1.33
   3-Carboxy-2-hydroxy-4-methylpentanoate ⇌ 2-Isopropylmaleate + H2O  (cytosol)
   Genes: WP_053984686.1 and WP_053984687.1

13. L-threonine deaminase, EC 4.3.1.19
   L-Threonine → 2-Oxobutanoate + Ammonium  (cytosol)
   Genes: WP_053984277.1

14. 2-aceto-2-hydroxybutanoate synthase, EC 2.2.1.6
   2-Oxobutanoate + H+ + Pyruvate → (S)-2-Aceto-2-hydroxybutanoate + CO2  (cytosol)
   Genes: (WP_053982554.1 and WP_053984682.1) or (WP_053984682.1 and WP_053984690.1) or (WP_053984690.1 and WP_053984691.1)

15. Ketol-acid reductoisomerase (2-Acetolactate), EC 1.1.1.86
   (S)-2-Aceto-2-hydroxybutanoate + H+ + NADPH ⇌ (R)-2,3-Dihydroxy-3-methylpentanoate + NADP+  (cytosol)
   Genes: WP_053984689.1

16. Dihydroxy-acid dehydratase (2,3-dihydroxy-3-methylpentanoate), EC 4.2.1.9
   (R)-2,3-Dihydroxy-3-methylpentanoate → (S)-3-Methyl-2-oxopentanoate + H2O  (cytosol)
   Genes: WP_053984683.1

Genes: WP_053982554.1, WP_053984682.1, WP_053984690.1, WP_053984691.1, WP_053984683.1, WP_053984684.1, WP_053984685.1, WP_053984686.1, WP_053984687.1, WP_053984688.1, WP_053984689.1, WP_053984277.1